CTP biosynthesis via salvage pathway in Nonlabens ponticola

Class: Pyrimidine metabolism. Proteins placed by automatic annotation (unreviewed entries).

Sub-pathway: CTP from cytidine
Step 1 of 3: uridine/cytidine kinase (EC 2.7.1.48). Genes: EJ995_09525 (A0A3S9MYY4)
  uridine + ATP = UMP + ADP + H(+) [RHEA:16825]
  cytidine + ATP = CMP + ADP + H(+) [RHEA:24674]
